# Protein translocation > nucleus > nucleocytoplasmic transport > nuclear pore complex (NPC) > linker subcomplex

Organism: Aegilops tauschii
Source: MapMan bin assignment (PLAZA 5.0)

Protein translocation > nucleus > nucleocytoplasmic transport > nuclear pore complex (NPC) > linker subcomplex > scaffold nucleoporin (NUP93) (1):
AET4Gv20406700

Protein translocation > nucleus > nucleocytoplasmic transport > nuclear pore complex (NPC) > linker subcomplex > scaffold nucleoporin (NUP88) (1):
AET2Gv20949700

Identifier: 23.5.1.1.3
Parent bin: Protein translocation > nucleus > nucleocytoplasmic transport > nuclear pore complex (NPC)
Child terms with annotated genes: Protein translocation > nucleus > nucleocytoplasmic transport > nuclear pore complex (NPC) > linker subcomplex > scaffold nucleoporin (NUP93) (1); Protein translocation > nucleus > nucleocytoplasmic transport > nuclear pore complex (NPC) > linker subcomplex > scaffold nucleoporin (NUP88) (1)
